L-valine biosynthesis in Acer yangbiense

Class: Amino-acid biosynthesis. Proteins placed by automatic annotation (unreviewed entries).

Sub-pathway: L-valine from pyruvate
Step 1 of 4: acetolactate synthase (EC 2.2.1.6). Genes: EZV62_024303 (A0A5C7H4W7)
  2 pyruvate + H(+) = (2S)-2-acetolactate + CO2 [RHEA:25249]
Step 2 of 4: ketol-acid reductoisomerase (NADP(+)) (EC 1.1.1.86); ketol-acid reductoisomerase [NAD(P)(+)] (EC 1.1.1.383). Genes: EZV62_020307 (A0A5C7HDS1)
  (2R)-2,3-dihydroxy-3-methylbutanoate + NADP(+) = (2S)-2-acetolactate + NADPH + H(+) [RHEA:22068]
  (2R,3R)-2,3-dihydroxy-3-methylpentanoate + NADP(+) = (S)-2-ethyl-2-hydroxy-3-oxobutanoate + NADPH + H(+) [RHEA:13493]

Not placed at a step:
Other members. Genes: EZV62_028043 (A0A5C7GPK8), EZV62_026855 (A0A5C7GS21), EZV62_026859 (A0A5C7GSL2), EZV62_027739 (A0A5C7GVB7), EZV62_014038 (A0A5C7HRM4), EZV62_001574 (A0A5C7IUY0)
